Organism: Methylacidiphilum caldifontis. Proteins placed by automatic annotation (unreviewed entries).

Member: apolipoprotein N-acyltransferase (EC 2.3.1.269). Genes: lnt (A7Q10_07290, A0A4Y8PCM9)
  N-terminal S-1,2-diacyl-sn-glyceryl-L-cysteinyl-[lipoprotein] + a glycerophospholipid = N-acyl-S-1,2-diacyl-sn-glyceryl-L-cysteinyl-[lipoprotein] + a 2-acyl-sn-glycero-3-phospholipid + H(+) [RHEA:48228]

Pathway: lipoprotein biosynthesis (N-acyl transfer) (protein modification) in Methylacidiphilum caldifontis.
